Organism: Capsicum annuum
Source: MapMan bin assignment (PLAZA 5.0)

Genes assigned to this bin (2):
- CAN.G126.88
- CAN.G338.38

MapMan bin: Amino acid metabolism > biosynthesis > shikimate family > tryptophan > indole-3-glycerol phosphate synthase
Identifier: 4.1.5.3.4
Parent bin: Amino acid metabolism > biosynthesis > shikimate family > tryptophan
